3-dehydroquinate biosynthesis I

Organism: Listeria monocytogenes 10403S
Source: 10403s_RastCyc 1.0.2.1
This pathway was predicted computationally in this organism.

Reaction steps:
1. phosphoenolpyruvate + D-erythrose 4-phosphate + H2O => 3-deoxy-D-arabino-heptulosonate-7-phosphate + phosphate (EC 2.5.1.54; DAHPSYN-RXN)
   enzyme: FIG133676: Chorismate mutase I (EC 5.4.99.5) / 2-keto-3-deoxy-D-arabino-heptulosonate-7-phosphate synthase I beta (EC 2.5.1.54), encoded by LMRG_01367
2. 3-deoxy-D-arabino-heptulosonate-7-phosphate => 3-dehydroquinate + phosphate (EC 4.2.3.4; 3-DEHYDROQUINATE-SYNTHASE-RXN)
   enzyme: FIG000224: 3-dehydroquinate synthase (EC 4.2.3.4), encoded by LMRG_01074

Genes (2): LMRG_01367, LMRG_01074

Identifier: PWY-6164
Pathway class: 3-Dehydroquinate Biosynthesis
Part of: chorismate biosynthesis I
Linked pathways: D-erythrose 4-phosphate -> pentose phosphate pathway (non-oxidative branch); chorismate -> tyrosine biosynthesis I -> tryptophan biosynthesis -> superpathway of tetrahydrofolate biosynthesis and salvage
Evidence: computational
